Glycerol degradation via glycerol kinase pathway in Flammeovirga pacifica

Class: Polyol metabolism. Proteins placed by automatic annotation (unreviewed entries).

Sub-pathway: sn-glycerol 3-phosphate from glycerol
Step 1 of 1: glycerol kinase (EC 2.7.1.30). Genes: glpK (NH26_10890, A0A1S1Z141)
  glycerol + ATP = sn-glycerol 3-phosphate + ADP + H(+) [RHEA:21644]
